Organism: Dioscorea dumetorum
Source: MapMan bin assignment (PLAZA 5.0)

N-acetylglucosamine transferase complex (8):
DDU022G0041, DDU059G0166, DDU102G0068, DDU206G0001, DDU274G0026, DDU506G0240, DDU556G0735, DDU625G0006

N-acetylglucosaminyl-phosphatidylinositol de-N-acetylase (1):
DDU689G0061

Mannosyltransferase-I complex (6):
DDU002G0280, DDU500G0228, DDU500G0375, DDU597G0002, DDU683G0008, DDU686G0008

Mannosyltransferase-II (1):
DDU049G0463

Mannosyltransferase-III (1):
DDU544G0039

Phosphoethanolamine transferase-I (1):
DDU506G0220

Phosphoethanolamine transferase-II (1):
DDU326G0001

Phosphodiesterase (1):
DDU479G0038

MapMan bin: Protein modification > lipidation > glycophosphatidylinositol (GPI) anchor addition > GPI pre-assembly
Identifier: 18.3.4.1
Parent bin: Protein modification > lipidation > glycophosphatidylinositol (GPI) anchor addition
Child terms with annotated genes: Protein modification > lipidation > glycophosphatidylinositol (GPI) anchor addition > GPI pre-assembly > GPI N-acetylglucosamine transferase complex (8); Protein modification > lipidation > glycophosphatidylinositol (GPI) anchor addition > GPI pre-assembly > N-acetylglucosaminyl-phosphatidylinositol de-N-acetylase (PIG-L) (1); Protein modification > lipidation > glycophosphatidylinositol (GPI) anchor addition > GPI pre-assembly > mannosyltransferase-I complex (6); Protein modification > lipidation > glycophosphatidylinositol (GPI) anchor addition > GPI pre-assembly > mannosyltransferase-II (PIG-V) (1); Protein modification > lipidation > glycophosphatidylinositol (GPI) anchor addition > GPI pre-assembly > mannosyltransferase-III (PIG-B) (1); Protein modification > lipidation > glycophosphatidylinositol (GPI) anchor addition > GPI pre-assembly > phosphoethanolamine transferase-I (PIG-N) (1); Protein modification > lipidation > glycophosphatidylinositol (GPI) anchor addition > GPI pre-assembly > phosphoethanolamine transferase-II (PIG-F) (1); Protein modification > lipidation > glycophosphatidylinositol (GPI) anchor addition > GPI pre-assembly > phosphodiesterase (PIG-O) (1)
